# RNA biosynthesis > RNA polymerase II-dependent transcription > transcription initiation > TFIIh basal transcription factor complex > core module > component SSL1

Organism: Triticum turgidum
Source: MapMan bin assignment (PLAZA 5.0)

Genes assigned to this bin (2):
- TRITD2Bv1G181700
- TRITD2Av1G218440

Identifier: 15.3.3.5.1.2
Parent bin: RNA biosynthesis > RNA polymerase II-dependent transcription > transcription initiation > TFIIh basal transcription factor complex > core module
